Ketone body metabolism

Organism: Rattus norvegicus
Source: Reactome R-RNO-74182; GO: obsolete ketone body metabolic process (GO:1902224)

Inferred computationally, by protein orthology, from the curated human pathway; names of forms and residue numbers follow that pathway's proteins.

PMID: 21479626

Part of: Metabolism of lipids
Child pathways:
- Ketone body catabolism
- Synthesis of Ketone Bodies

Members (sub-pathways included) (11): Aacs, Acat1, Acss3, Bdh1, Bdh2, Hmgcl, Hmgcll1, Hmgcs2, Oxct1, Oxct2a, Oxct2b